3,4',5-trihydroxystilbene biosynthesis in Coffea canephora

Class: Phytoalexin biosynthesis. Proteins placed by automatic annotation (unreviewed entries).

Sub-pathway: 3,4',5-trihydroxystilbene from trans-4-coumarate
Step 1 of 2: 4-coumarate--CoA ligase (EC 6.2.1.12). Genes: GSCOC_T00041408001 (A0A068U379)
  (E)-4-coumarate + ATP + CoA = (E)-4-coumaroyl-CoA + AMP + diphosphate [RHEA:19641]
Step 1 of 2: 4-coumarate--CoA ligase (EC 6.2.1.12). Genes: GSCOC_T00022309001 (A0A068TPN7)
  (E)-4-coumarate + ATP + CoA = (E)-4-coumaroyl-CoA + AMP + diphosphate [RHEA:19641]
  (E)-4-coumaroyl-AMP + CoA = (E)-4-coumaroyl-CoA + AMP + H(+) [RHEA:72423]
  (E)-4-coumarate + ATP + H(+) = (E)-4-coumaroyl-AMP + diphosphate [RHEA:72419]

Not placed at a step:
Member: long-chain-fatty-acid--CoA ligase (EC 6.2.1.3). Genes: GSCOC_T00014049001 (A0A068TKZ6), GSCOC_T00014345001 (A0A068TLK0), GSCOC_T00026041001 (A0A068TSK3), GSCOC_T00027744001 (A0A068UKH5), GSCOC_T00031862001 (A0A068UR36), GSCOC_T00035551001 (A0A068UX04), GSCOC_T00015367001 (A0A068V3Y7), GSCOC_T00015795001 (A0A068V5H1)
  a long-chain fatty acid + ATP + CoA = a long-chain fatty acyl-CoA + AMP + diphosphate [RHEA:15421]
Other members. Genes: GSCOC_T00021980001 (A0A068TNV1), GSCOC_T00022618001 (A0A068TQ97), GSCOC_T00029510001 (A0A068TUA2), GSCOC_T00036867001 (A0A068TZS1), GSCOC_T00036979001 (A0A068TZY9), GSCOC_T00036986001 (A0A068TZZ4), GSCOC_T00036869001 (A0A068U0B9), GSCOC_T00039644001 (A0A068U297), GSCOC_T00036841001 (A0A068U2A0), GSCOC_T00017458001 (A0A068U6H2), GSCOC_T00020155001 (A0A068UAB4), GSCOC_T00023742001 (A0A068UET6), GSCOC_T00024543001 (A0A068UGJ1), GSCOC_T00028631001 (A0A068UM02), GSCOC_T00037878001 (A0A068UXW2), GSCOC_T00039275001 (A0A068V091), GSCOC_T00039286001 (A0A068V0Q7), GSCOC_T00042531001 (A0A068V3B9), GSCOC_T00042677001 (A0A068V3M4), GSCOC_T00018052001 (A0A068V6X0), GSCOC_T00019289001 (A0A068V820), GSCOC_T00019296001 (A0A068V8H2), GSCOC_T00004958001 (A0A068V8S9), GSCOC_T00019244001 (A0A068VAS8), GSCOC_T00013223001 (A0A068VDF1)
